Organism: Tripterygium wilfordii
Source: MapMan bin assignment (PLAZA 5.0)

Subunit alpha (1):
TWI31G1489

Subunit beta (2):
TWI34G0611, TWI60G0518

MapMan bin: Protein modification > glycosylation > N-linked glycosylation > complex N-glycan maturation > class-II glucosidase II heterodimer
Identifier: 18.1.1.6.2
Parent bin: Protein modification > glycosylation > N-linked glycosylation > complex N-glycan maturation
Child terms with annotated genes: Protein modification > glycosylation > N-linked glycosylation > complex N-glycan maturation > class-II glucosidase II heterodimer > subunit alpha (1); Protein modification > glycosylation > N-linked glycosylation > complex N-glycan maturation > class-II glucosidase II heterodimer > subunit beta (2)
